One subsystem of EMBL GEMs Bacillus beveridgei MLTeJB, a genome-scale metabolic model of Bacillus beveridgei MLTeJB: 4 reactions and 8 genes.
The model file names no subsystems; reactions are grouped by the subsystem or pathway that their identifiers have in BiGG, VMH, KEGG or MetaCyc, so a group may be only a fragment of its pathway.

- Dihydroxyacetone phosphate → Methylglyoxal + Phosphate in the cytosol. Methylglyoxal synthase (EC 4.2.3.3), encoded by WP_069364869.1 or WP_069365842.1 (can also be spontaneous).
- H+ + Methylglyoxal + NADPH → Acetol + NADP+ in the cytosol. Aldose reductase (methylglyoxal) (EC 1.1.1.-), encoded by WP_069364616.1 or WP_069366010.1.
- Reduced glutathione + Methylglyoxal → (R)-S-Lactoylglutathione in the cytosol. Lactoylglutathione lyase (EC 4.4.1.5), encoded by WP_069366009.1 or WP_069366105.1.
- H2O + (R)-S-Lactoylglutathione → Reduced glutathione + H+ + D-Lactate in the cytosol. Hydroxyacylglutathione hydrolase (EC 3.1.2.6), encoded by WP_069364704.1 or WP_069366116.1.

Subsystem: Methylglyoxal Metabolism